A KEGG organism pathway
Organism: Alteromonas ulvae (Prokaryotes > Bacteria > other Gammaproteobacteria > Alteromonas)
The steps and any description are KEGG's general ones. This genome's genes are matched to them by orthology.
Only part of this genome's gene assignments is listed here.

## Interactions and regulation (reference wiring, genes placed by orthology)
* C18G peptide activates ACOJR9_06910 [phoQ].
* lpxA activates KDO2-lipid A.

## Genes
* lpxA (ACOJR9_04845): (GenBank) acyl-ACP--UDP-N-acetylglucosamine O-acyltransferase [K00677; EC 2.3.1.129]
* ACOJR9_17595: N-acetylmuramoyl-L-alanine amidase [K01448; EC 3.5.1.28]
* ACOJR9_03305: thiol:disulfide interchange protein DsbA/DsbL [K03673; EC 1.8.4.15]
* ACOJR9_03240: peptidylprolyl isomerase [K03767; EC 5.2.1.8]
* ACOJR9_03885: peptidylprolyl isomerase [K03767; EC 5.2.1.8]
* ACOJR9_03850: DegQ family serine endoprotease [K04771; EC 3.4.21.107]
* ACOJR9_06910: ATP-binding protein [K07637; EC 2.7.13.3]
* ACOJR9_02160: ATP-binding protein [K07640; EC 2.7.13.3]
* tolC (ACOJR9_03140): outer membrane protein [K12340]

The pathway described above: Cationic antimicrobial peptide (CAMP) resistance - Alteromonas ulvae
KEGG pathway auv01503
Class: Human Diseases > Drug resistance: antimicrobial
